Organism: Oryza sativa ssp. indica
Source: MapMan bin assignment (PLAZA 5.0)

Polypeptide (10):
OsR498G0305579100.01, OsR498G0306531800.01, OsR498G0307085600.01, OsR498G0408721800.01, OsR498G0510716800.01, OsR498G0510902100.01, OsR498G0612064200.01, OsR498G0714681300.01, OsR498G0917450500.01, OsR498G1018044900.01

MapMan bin: Phytohormone action > signalling peptides > CRP (cysteine-rich-peptide) category > GASA/GAST-peptide activity
Identifier: 11.10.2.1
Parent bin: Phytohormone action > signalling peptides > CRP (cysteine-rich-peptide) category
Child terms with annotated genes: Phytohormone action > signalling peptides > CRP (cysteine-rich-peptide) category > GASA/GAST-peptide activity > GASA-precursor polypeptide (10)
